Sirpa
Organism: Rattus norvegicus
Protein name: Tyrosine-protein phosphatase non-receptor type substrate 1

Receptors in cell-cell communication lists:
- Cd47 (Leukocyte surface antigen CD47): listed by ConnectomeDB2025; inferred from the human pair; PMID 10572074